A KEGG organism pathway
Organism: Streptomyces inhibens (Prokaryotes > Bacteria > Actinomycetota > Streptomyces)
The steps and any description are KEGG's general ones. This genome's genes are matched to them by orthology.

[Interactions and regulation (reference wiring, genes placed by orthology)]
* KI385_30530 [MMAB] activates Cob(II)alamin by binding.
* Cobamide coenzyme activates scpA/mutA.
* Cobamide coenzyme binds meaB.
* meaB binds scpA/mutA.

[Genes]
* KI385_30530: cob(I)yrinic acid a,c-diamide adenosyltransferase [K00798; EC 2.5.1.17]
* meaB (KI385_30625): methylmalonyl Co-A mutase-associated GTPase MeaB [K07588; EC 3.6.5.-]
* meaB (KI385_36360): methylmalonyl Co-A mutase-associated GTPase MeaB [K07588; EC 3.6.5.-]
* scpA (KI385_36365): methylmalonyl-CoA mutase [K01847; EC 5.4.99.2]
* mutA (KI385_36370): methylmalonyl-CoA mutase small subunit [K01847; EC 5.4.99.2]
* metH (KI385_10400): methionine synthase [K00548; EC 2.1.1.13]

Name of this pathway: Cobalamin transport and metabolism - Streptomyces inhibens
KEGG pathway sine04980
Class: Organismal Systems > Digestive system
